D-Amino acid metabolism - Shewanella alkalitolerans
KEGG pathway shns00470
Organism: Shewanella alkalitolerans (Prokaryotes > Bacteria > other Gammaproteobacteria > Shewanella)
Projected from a reference pathway through KEGG orthologs, so not all of it need apply to this organism.
Class: Metabolism > Metabolism of other amino acids

Hydroxyproline degradation, trans-4-hydroxy-L-proline => 2-oxoglutarate (module M00948, complete in this genome):
Step 1: Hydroxyproline <=> cis-4-Hydroxy-D-proline (R03296, EC 5.1.1.8). Catalysed by 4-hydroxyproline epimerase: K0J45_12170.
Step 2: cis-4-Hydroxy-D-proline => 1-Pyrroline-4-hydroxy-2-carboxylate. cis-4-Hydroxy-D-proline + Acceptor <=> 1-Pyrroline-4-hydroxy-2-carboxylate + Reduced acceptor (R11428, EC 1.5.99.-). Catalysed by D-hydroxyproline dehydrogenase: K0J45_12155.
Step 3: 1-Pyrroline-4-hydroxy-2-carboxylate => 2,5-Dioxopentanoate. 1-Pyrroline-4-hydroxy-2-carboxylate + H2O <=> 2,5-Dioxopentanoate + Ammonia (R02280, EC 3.5.4.22). Catalysed by 1-pyrroline-4-hydroxy-2-carboxylate deaminase: dapA (K0J45_12165).
Step 4: 2,5-Dioxopentanoate => 2-Oxoglutarate. 2,5-Dioxopentanoate + NADP+ + H2O <=> 2-Oxoglutarate + NADPH + H+ (R00264, EC 1.2.1.26). Catalysed by 2,5-dioxopentanoate dehydrogenase: K0J45_12175.

Further reactions:
L-Alanine <=> D-Alanine (R00401, EC 5.1.1.1). Catalysed by alanine racemase: alr (K0J45_16785).
D-Alanine => D-Alanyl-D-alanine. ATP + 2 D-Alanine <=> ADP + Orthophosphate + D-Alanyl-D-alanine (R01150, EC 6.3.2.4). Catalysed by D-alanine-D-alanine ligase: K0J45_10925.
D-Glutamine => D-Glutamate. D-Glutamine + H2O <=> D-Glutamate + Ammonia (R01579, EC 3.5.1.2). Catalysed by glutaminase: glsB (K0J45_05640).
D-Glutamate => UDP-N-acetylmuramoyl-L-alanyl-D-glutamate. ATP + UDP-N-acetylmuramoyl-L-alanine + D-Glutamate <=> ADP + Orthophosphate + UDP-N-acetylmuramoyl-L-alanyl-D-glutamate (R02783, EC 6.3.2.9). Catalysed by UDP-N-acetylmuramoylalanine--D-glutamate ligase: murD (K0J45_17735).
L-Glutamate <=> D-Glutamate (R00260, EC 5.1.1.3). Catalysed by glutamate racemase: murI (K0J45_00695).
L-Proline <=> D-Proline (R01255, EC 5.1.1.4). Catalysed by proline racemase: K0J45_12160.
LL-2,6-Diaminoheptanedioate <=> meso-2,6-Diaminoheptanedioate (R02735, EC 5.1.1.7). Catalysed by diaminopimelate epimerase: dapF (K0J45_01670).
meso-2,6-Diaminoheptanedioate => L-Lysine. meso-2,6-Diaminoheptanedioate <=> L-Lysine + CO2 (R00451, EC 4.1.1.20). Catalysed by diaminopimelate decarboxylase: lysA (K0J45_01665).

Modules complete in this genome:
Hydroxyproline degradation, trans-4-hydroxy-L-proline => 2-oxoglutarate (M00948)
